Organism: Boechera stricta
Source: BstrictaCyc enzyme list, placed on PMN pathways by enzyme name (computationally predicted pathway/genome database)

Reactions in order:
1. H+ + pyruvate => acetaldehyde + CO2 (EC 4.1.1.1)
   enzyme: pyruvate decarboxylase, encoded by Bostr.26833s0767
2. acetaldehyde + NADH + H+ <=> ethanol + NAD+ (EC 1.1.1.1)
   enzyme: alcohol dehydrogenase, encoded by Bostr.29223s0004, Bostr.10089s0030, Bostr.12659s0097, Bostr.12659s0098, Bostr.2179s0001, Bostr.5763s0043, Bostr.3359s0080, Bostr.3148s0068, Bostr.3148s0282

Genes (10): Bostr.26833s0767, Bostr.29223s0004, Bostr.10089s0030, Bostr.12659s0097, Bostr.12659s0098, Bostr.2179s0001, Bostr.5763s0043, Bostr.3359s0080, Bostr.3148s0068, Bostr.3148s0282

Pathway name: pyruvate fermentation to ethanol II

Identifier: PWY-5486
Synonyms: pyruvic acid fermentation to ethanol II
Pathway class: Pyruvate Fermentation to Ethanol
Linked pathways: pyruvate -> chitin deacetylation
Evidence in the reference record: computational

Summary (from the reference record of this pathway):
Plants need to be able to survive under low oxygen conditions, for example, during flooding. In order to be able to maintain glycolysis under these conditions, they need to regenerate NAD+ through fermentation. There is evidence for the presence of the two enzymes required for the conversion of pyruvate to ethanol via an acetaldehyde intermediate in Arabidopsis [PMID 12857811]. In general, this is a common natural pathway that is also used for the generation of alcoholic beverages and breads. The enzyme pyruvate decarboxylase (PDC) catalyzes the key step of this pathway. This enzyme is common in higher plants and fungi, but is rare in prokaryotes, and completely absent in animals[PMID 9655927]. The only prokaryotes in which PDC activity has been confirmed (as of 2007) are Zymomonas mobilis, Sarcina ventriculi, Clostridium botulinum, Acetobacter species and Erwinia amylovora. While the pathway in mostly known for its occurence in yeast, it is also common in higher plants upon conditions of oxygen deprivation caused by flooding (see sucrose degradation II (sucrose synthase)). General Background This pathway describes a fermentation of pyruvate to ethanol, a common natural pathway that is also used for the generation of alcoholic beverages and breads. The enzyme ENZRXN-12106 (PDC) catalyzes the key step of this pathway. This enzyme is common in higher plants and fungi, but is rare in prokaryotes, and completely absent in animals [PMID 9655927]. The only prokaryotes in which PDC activity has been confirmed (as of 2007) are Zymomonas mobilis, Clostridium ventriculi, Clostridium botulinum, Acetobacter species and Erwinia amylovora. While the pathway in mostly known for its occurence in yeast, it is also common in higher plants upon conditions of oxygen deprivation caused by flooding (see sucrose degradation II (sucrose synthase)).
